A KEGG organism pathway
Organism: Rhizobium tropici (Prokaryotes > Bacteria > Alphaproteobacteria > Rhizobium)
The steps and any description are KEGG's general ones. This genome's genes are matched to them by orthology.

## Reactions
Cephalosporin C => Deacetylcephalosporin C. Cephalosporin C + H2O <=> Deacetylcephalosporin C + Acetate (R03062, EC 3.1.1.41). Catalysed by cephalosporin-C deacetylase: RTCIAT899_PC05165.
Penicillin => Penicilloic acid. Penicillin + H2O <=> Penicilloic acid (R06363, EC 3.5.2.6). Catalysed by beta-lactamase class A: RTCIAT899_CH05265, RTCIAT899_PC04365.

Name of this pathway: Penicillin and cephalosporin biosynthesis - Rhizobium tropici
KEGG pathway rtr00311
Class: Metabolism > Biosynthesis of other secondary metabolites
